Organism: Maribellus luteus. Proteins placed by automatic annotation (unreviewed entries).

Member: anhydro-N-acetylmuramic acid kinase (EC 2.7.1.170). Genes: anmK (D1614_19295, A0A399SSQ9)
  1,6-anhydro-N-acetyl-beta-muramate + ATP + H2O = N-acetyl-D-muramate 6-phosphate + ADP + H(+) [RHEA:24952]

Pathway: peptidoglycan recycling (cell wall biogenesis) in Maribellus luteus.
